FMN biosynthesis in Luteimonas deserti

Class: Cofactor biosynthesis. Proteins placed by automatic annotation (unreviewed entries).

Sub-pathway: FMN from riboflavin (ATP route)
Step 1 of 1: riboflavin kinase (EC 2.7.1.26); FAD synthase (EC 2.7.7.2). Genes: H0E82_14370 (A0A7Z0QUA7)
  riboflavin + ATP = FMN + ADP + H(+) [RHEA:14357]
  FMN + ATP + H(+) = FAD + diphosphate [RHEA:17237]
